Pathway: Thiamine metabolism - Entomospira entomophila
KEGG pathway eet00730
Organism: Entomospira entomophila (Prokaryotes > Bacteria > Spirochaetota > Entomospira)
Derived from the reference map by orthology, which does not show that the pathway is active here.
Only part of this genome's gene assignments is listed here.
Class: Metabolism > Metabolism of cofactors and vitamins

## Reactions
* Adenylyl-[sulfur-carrier protein] => Thiocarboxy-[sulfur-carrier protein]. [Enzyme]-S-sulfanylcysteine + Adenylyl-[sulfur-carrier protein] + Reduced acceptor <=> AMP + Thiocarboxy-[sulfur-carrier protein] + [Enzyme]-cysteine + Acceptor (R07461, EC 2.8.1.4). Catalysed by tRNA uracil 4-sulfurtransferase: thiI (PVA45_04900).
* L-Tyrosine => Iminoglycine. L-Tyrosine + S-Adenosyl-L-methionine + Reduced acceptor <=> Iminoglycine + 4-Cresol + 5'-Deoxyadenosine + L-Methionine + Acceptor (R10246, EC 4.1.99.19). Catalysed by 2-iminoacetate synthase: hydG (PVA45_08125).
* Thiamin monophosphate => Thiamine. Thiamin monophosphate + H2O <=> Thiamine + Orthophosphate (R02135, EC 3.1.3.100). Catalysed by ribosome biogenesis GTPase / thiamine phosphate phosphatase: rsgA (PVA45_01685).
* Thiamin diphosphate => Thiamin monophosphate. Thiamin diphosphate + H2O <=> Thiamin monophosphate + Orthophosphate (R00615, EC 3.6.1.15, 3.6.1.-). Catalysed by nucleoside-triphosphatase: PVA45_07340; ribosome biogenesis GTPase / thiamine phosphate phosphatase: rsgA.
* Thiamin diphosphate => Thiamin triphosphate. Thiamin diphosphate + ADP <=> Thiamin triphosphate + AMP (R11319, EC 2.7.4.3). Catalysed by adenylate kinase: PVA45_03570.
* D-Glyceraldehyde 3-phosphate + Pyruvate => 1-Deoxy-D-xylulose 5-phosphate. Pyruvate + D-Glyceraldehyde 3-phosphate <=> 1-Deoxy-D-xylulose 5-phosphate + CO2 (R05636, EC 2.2.1.7). Catalysed by 1-deoxy-D-xylulose-5-phosphate synthase: PVA45_06900.
